Bifidobacterium longum subsp. longum KCTC 3128

Carbohydrate-active enzymes of this genome, by CAZy family (locus or protein name [GenBank protein]).
Taxonomy ID: 1679
Lineage: cellular organisms; Bacteria; Bacillati; Actinomycetota; Actinomycetes; Bifidobacteriales; Bifidobacteriaceae; Bifidobacterium; Bifidobacterium longum
Glycoside Hydrolases (GH) in 61 proteins; GlycosylTransferases (GT) in 24 proteins; Carbohydrate Esterases (CE) in 2 proteins; Carbohydrate-Binding Modules (CBM) in 10 proteins

GH2 (2): BLL128_01825 [QSG89090.1]; BLL128_06975 (fragment) [QSG88269.1]
GH3 (4): BLL128_01880 (fragment) [QSG89101.1]; BLL128_01900 [QSG89105.1]; BLL128_07270 [QSG88322.1]; BLL128_04105 (fragment) [QSG89647.1]
GH5 (1): BLL128_01885 [QSG89102.1]
GH13 (9): BLL128_05495 [QSG88005.1]; BLL128_03900 [QSG89445.1]; BLL128_04810 (fragment) [QSG87890.1]; BLL128_07900 [QSG89706.1]; BLL128_04815 (fragment) [QSG87891.1]; BLL128_04765 [QSG87881.1]; BLL128_04795 [QSG87887.1]; BLL128_03115 [QSG89319.1]; BLL128_03890 [QSG89645.1]
GH20 (1): BLL128_01350 [QSG89004.1]
GH25 (1): BLL128_03530 [QSG89389.1]
GH27 (1): BLL128_03610 (fragment) [QSG89641.1]
GH30 (1): BLL128_01905 (fragment) [QSG89106.1]
GH30+CBM13 (1): BLL128_03705 [QSG89417.1]
GH31 (3): BLL128_01340 [QSG89003.1]; BLL128_04830 [QSG87894.1]; BLL128_04750 (fragment) [QSG89660.1]
GH32 (1): BLL128_01090 [QSG88959.1]
GH36 (2): BLL128_03960 [QSG89457.1]; BLL128_03895 [QSG89444.1]
GH42 (2): BLL128_06505 [QSG88183.1]; BLL128_06050 [QSG88099.1]
GH43 (5): BLL128_03765 [QSG89428.1]; BLL128_03770 [QSG89429.1]; BLL128_05325 [QSG87974.1]; BLL128_03700 [QSG89416.1]; BLL128_03760 [QSG89427.1]
GH43+CBM22+CBM91 (1): BLL128_03060 [QSG89631.1]
GH43+GH43 (2): BLL128_03755 [QSG89643.1]; BLL128_03750 [QSG89426.1]
GH51 (4): BLL128_02685 [QSG89243.1]; BLL128_04740 [QSG89586.1]; BLL128_06660 [QSG89689.1]; BLL128_06515 [QSG88184.1]
GH53 (1): BLL128_06070 (fragment) [QSG88103.1]
GH77 (2): BLL128_02890 (MalQ) [QSG89283.1]; BLL128_04805 (MalQ) [QSG87889.1]
GH101+CBM32 (1): BLL128_05105 [QSG87938.1]
GH112 (1): BLL128_02525 (GnpA) [QSG89216.1]
GH121 (1): BLL128_05320 [QSG87973.1]
GH127 (2): BLL128_05315 (Hypba1) [QSG87972.1]; BLL128_03625 [QSG89404.1]
GH129 (1): BLL128_08285 [QSG88500.1]
GH136 (1): BLL128_01915 [QSG89108.1]
GH146 (2): BLL128_04675 [QSG89574.1]; BLL128_03740 [QSG89424.1]
GH172 (2): BLL128_03920 [QSG89449.1]; BLL128_06595 [QSG88200.1]
GH184 (1): BLL128_07965 [QSG88441.1]
GHnc (1): BLL128_06205 [QSG88127.1]
GT2 (12): BLL128_03545 (fragment) [QSG89639.1]; BLL128_01415 [QSG89016.1]; BLL128_03450 [QSG89378.1]; BLL128_05235 [QSG87958.1]; BLL128_02335 [QSG89184.1]; BLL128_06135 [QSG88114.1]; BLL128_03540 [QSG89638.1]; BLL128_04055 [QSG89475.1]; BLL128_03425 [QSG89374.1]; BLL128_03440 [QSG89376.1]; BLL128_02325 [QSG89182.1]; BLL128_06150 [QSG88117.1]
GT4 (4): BLL128_08295 (GlgA) [QSG88502.1]; BLL128_03445 [QSG89377.1]; BLL128_06840 [QSG88244.1]; BLL128_06125 [QSG88112.1]
GT28 (1): BLL128_00720 [QSG88897.1]
GT35 (1): BLL128_04465 [QSG89541.1]
GT51 (2): BLL128_06260 [QSG88138.1]; BLL128_05000 [QSG89665.1]
GT119 (2): BLL128_00725 (FtsW) [QSG88898.1]; BLL128_04515 [QSG89551.1]
GTnc (2): BLL128_07385 [QSG88342.1]; BLL128_06130 [QSG88113.1]
CE9 (1): BLL128_00650 [QSG88885.1]
CEnc (1): BLL128_04255 [QSG89511.1]
CBM22+GH43+CBM6 (1): BLL128_03065 [QSG89312.1]
CBM48+GH13 (3): BLL128_02875 (GlgX) [QSG89280.1]; BLL128_07515 (GlgX) [QSG89701.1]; BLL128_07425 (GlgB) [QSG88349.1]
CBM50 (1): BLL128_00785 [QSG89604.1]